tRNA modification in Leptospirillum ferriphilum ML-04

Genome GCF_000299235.1 (Other_Bacteria); 31 of 67 orthologous groups present.

- MiaA, tRNA A37 N6-isopentenylltransferase MiaA (COG0324; EC 2.5.1.75): LFML04_RS05615 (WP_014960898.1, 294 aa)
- MiaB, tRNA A37 methylthiotransferase MiaB (COG0621; EC 2.8.4.3): LFML04_RS06195 (WP_014961014.1, 468 aa), LFML04_RS07785 (WP_014961318.1, 483 aa)
- TsaB, tRNA A37 threonylcarbamoyladenosine modification protein TsaB (COG1214): LFML04_RS10470 (WP_014961849.1, 215 aa)
- TsaC, tRNA A37 threonylcarbamoyladenosine synthetase subunit TsaC/SUA5/YrdC (COG0009; EC 2.7.7.87): LFML04_RS08800 (WP_014961519.1, 339 aa), LFML04_RS12720 (WP_014961000.1, 204 aa)
- TsaD, tRNA A37 threonylcarbamoyltransferase TsaD (COG0533; EC 2.3.1.234): LFML04_RS05675 (WP_014960909.1, 345 aa)
- TsaE, tRNA A37 threonylcarbamoyladenosine biosynthesis protein TsaE (COG0802): LFML04_RS12905 (WP_161781755.1, 173 aa)
- TcdA, tRNA A37 threonylcarbamoyladenosine dehydratase (COG1179): LFML04_RS08195 (WP_014961393.1, 394 aa)
- TrmD, tRNA G37 N-methylase TrmD (COG0336; EC 2.1.1.228): LFML04_RS05320 (WP_014960839.1, 241 aa)
- MnmA, tRNA U34 2-thiouridine synthase MnmA/TrmU, contains the PP-loop ATPase domain (COG0482; EC 2.8.1.13): LFML04_RS01610 (WP_014960096.1, 328 aa), LFML04_RS12105 (WP_014962177.1, 367 aa)
- MnmE, tRNA U34 5-carboxymethylaminomethyl modifying GTPase MnmE/TrmE (COG0486): LFML04_RS12135 (WP_077397458.1, 445 aa)
- MnmG, tRNA U34 5-carboxymethylaminomethyl modifying enzyme MnmG/GidA (COG0445): LFML04_RS12130 (WP_041772314.1, 605 aa)
- PcnB, tRNA nucleotidyltransferase/poly(A) polymerase (COG0617; EC 2.7.7.72): LFML04_RS05240 (WP_014960822.1, 426 aa)
- QueA, S-adenosylmethionine:tRNA-ribosyltransferase-isomerase (queuine synthetase) (COG0809; EC 2.4.99.17): LFML04_RS00220 (WP_014959829.1, 385 aa)
- QueC, 7-cyano-7-deazaguanine synthase (queuosine biosynthesis) (COG0603; EC 6.3.4.20): LFML04_RS00035 (WP_014959786.1, 241 aa)
- QueD, 6-pyruvoyl-tetrahydropterin synthase (COG0720; EC 4.1.2.50): LFML04_RS00545 (WP_014959893.1, 128 aa)
- QueE, 7-carboxy-7-deazaguanine synthase NrdG/QueE (COG0602; EC:4.3.99.3): LFML04_RS00030 (WP_014959785.1, 212 aa)
- QueFC, NADPH-dependent 7-cyano-7-deazaguanine reductase QueF, C-terminal domain (COG0780; EC 1.7.1.13): LFML04_RS05560 (WP_014960889.1, 149 aa)
- QueG, Epoxyqueuosine reductase QueG (queuosine biosynthesis) (COG1600; EC 1.17.99.6): LFML04_RS01070 (WP_014959988.1, 342 aa)
- Gcd14, tRNA A58 N-methylase Trm61 (COG2519; EC 2.1.1.220): LFML04_RS00985 (WP_014959970.1, 276 aa)
- SpoU, tRNA G18 (ribose-2'-O)-methylase SpoU (COG0566; EC 2.1.1.34): LFML04_RS06290 (WP_041772140.1, 238 aa)
- TadA, tRNA(Arg) A34 adenosine deaminase TadA (COG0590; EC 3.5.4.33): LFML04_RS00825 (WP_014959944.1, 164 aa)
- RluF, tRNA(Tyr)-35 pseudouridylate synthase RluF (COG1187): LFML04_RS10750 (WP_143461575.1, 304 aa), LFML04_RS12895 (WP_014961600.1, 574 aa)
- Tgt, Queuine/archaeosine tRNA-ribosyltransferase (COG0343; EC 2.4.2.29): LFML04_RS05685 (WP_014960911.1, 378 aa)
- TilS, tRNA(Ile)-lysidine synthase TilS/MesJ or tRNA-C32 2-thiocytidine synthase TtcA (COG0037; EC 6.3.4.19;EC 2.8.1.-): LFML04_RS02125 (WP_014960198.1, 307 aa), LFML04_RS12910 (WP_014961692.1, 504 aa)
- TrmFO, Folate-dependent tRNA-U54 methylase TrmFO/GidA (COG1206; EC 2.1.1.74): LFML04_RS01375 (WP_014960050.1, 465 aa)
- CmoM, tRNA-U34 5-carboxymethoxyuridine methylase CmoM (COG2227; EC:2.1.1.-): LFML04_RS00120 (WP_014959807.1, 578 aa), LFML04_RS12960 (WP_014961985.1, 780 aa)
- TapT, tRNA-U47 aminocarboxypropyltransferase TapT (COG1187; EC:2.5.1.25): LFML04_RS10750 (WP_143461575.1, 304 aa), LFML04_RS12895 (WP_014961600.1, 574 aa)
- TrmR, tRNA 5-hydroxyU34 O-methylase TrmR/YrrM (COG4122; EC 2.1.1.-): LFML04_RS05790 (WP_014960933.1, 201 aa), LFML04_RS11655 (WP_014962090.1, 220 aa)
- TruA, tRNA-U38,U39,U40 pseudouridine synthase TruA (COG0101; EC 5.4.99.12): LFML04_RS12440 (WP_179108889.1, 268 aa)
- TruB, tRNA-U55 pseudouridine synthase TruB (COG0130; EC 5.4.99.25): LFML04_RS12645 (WP_014960800.1, 325 aa)
- Tyw1, Wyosine [tRNA(Phe)-imidazoG37] synthetase (COG0731; EC 4.1.3.44): LFML04_RS01605 (WP_014960095.1, 311 aa)
Not found in this genome: DusA (COG0042), MiaE (COG4445), Bud32 (COG3642), Pcc1 (COG2892), Trm11 (COG1041), TrmB (COG0220), MnmC (COG4121), CCA1 (COG1746), Cgi121 (COG1617), Pus10 (COG1258), SEN2 (COG1676), SelU (COG2603), Tan1 (COG1818), Thg1 (COG4021), TiaS (COG1571), TmcA (COG1444), TmcAL (COG1323), Trl1 (COG5324), Trm4 (COG0144), Trm5 (COG2520), Trm7 (COG0293), TrmA (COG2265), TrmJ (COG0565), Dcm (COG0270), CmoB (COG0500), TrmK (COG2384), TrmL (COG0219), TrmN6 (COG4123), TrmO (COG1720), TrmY (COG1901), Trm1 (COG1867), Trm10 (COG2419), Trm14 (COG0116), TruD (COG0585), Tyw3 (COG1590),  (COG2117)
